Inorganic Ion Transport and Metabolism in Bacillus koreensis DSM 16467
Subsystem of EMBL GEMs Bacillus koreensis DSM 16467, a genome-scale metabolic model of Bacillus koreensis DSM 16467. It holds 30 reactions and 11 genes.
The model file names no subsystems; reactions are grouped by the subsystem or pathway that their identifiers have in BiGG, VMH, KEGG or MetaCyc, so a group may be only a fragment of its pathway.

- H+ [cytosol] + 2 Chloride [periplasm] → 2 Chloride [cytosol] + H+ [periplasm]. Chloride transport out via proton antiport (2:1) (periplasm), no gene assigned.
- Co2+ [cytosol] + H+ [periplasm] → H+ [cytosol] + Co2+ [periplasm]. Cobalt (Co+2) transport out via proton antiport (periplasm), encoded by WP_053403188.1.
- Cu2+ [periplasm] → Cu2+ [cytosol]. Copper transport in via permease (no H+), no gene assigned.
- H+ [periplasm] + 2-3-dihydroxybenzoylserine trimer-Fe-III [extracellular space] → H+ [cytosol] + 2-3-dihydroxybenzoylserine trimer-Fe-III [periplasm]. 23dhbsz3  Fe III import, no gene assigned.
- ATP [cytosol] + H2O [cytosol] + 2-3-dihydroxybenzoylserine trimer-Fe-III [periplasm] → ADP [cytosol] + H+ [cytosol] + Phosphate [cytosol] + 2-3-dihydroxybenzoylserine trimer-Fe-III [cytosol]. 23dhbsz3 Fe III transport via ABC system periplasm, no gene assigned.
- Reduced riboflavin + 2 2-3-dihydroxybenzoylserine trimer-Fe-III → 2 Fe2+ + 2 H+ + Riboflavin + 2 2-3-dihydroxybenzoylserine trimer in the cytosol. Fe3dhbzs3 Fe III reduction and offloading, no gene assigned.
- H2O + 2-3-dihydroxybenzoylserine trimer → 2,3-dihydroxybenzoylserine + 2-3-dihydroxybenzoylserine dimer in the cytosol. 23DHBS polymer hydrolase, no gene assigned.
- H2O + 2-3-dihydroxybenzoylserine dimer → 2 2,3-dihydroxybenzoylserine in the cytosol. 23DHBS polymer hydrolase, no gene assigned.
- Fe2+ [cytosol] + H+ [periplasm] → H+ [cytosol] + Fe2+ [periplasm]. Iron (Fe+2) transport out via proton antiport (periplasm), encoded by WP_053403188.1.
- ATP [cytosol] + H2O [cytosol] + Fe2+ [periplasm] → ADP [cytosol] + Fe2+ [cytosol] + H+ [cytosol] + Phosphate [cytosol]. Iron (II) transport via ABC system (periplasm), encoded by WP_053402779.1.
- Reduced FMN + Isethionic acid + O2 → FMN + Glycolaldehyde + H+ + H2O + Sulfite in the cytosol. FMNH2-dependent monooxygenase (EC 1.14.14.5), encoded by WP_053400507.1.
- Reduced FMN + Methanesulfonate + O2 → Formaldehyde + FMN + H+ + H2O + Sulfite in the cytosol. FMNH2-dependent monooxygenase (methanesulfonate) (EC 1.14.14.5), encoded by WP_053400507.1.
- Ethanesulfonate + Reduced FMN + O2 → Acetaldehyde + FMN + H+ + H2O + Sulfite in the cytosol. FMNH2-dependent monooxygenase (ethanesulfonate), encoded by WP_053400507.1.
- Butanesulfonate + Reduced FMN + O2 → Butanal + FMN + H+ + H2O + Sulfite in the cytosol. FMNH2-dependent monooxygenase (butanesulfonate) (EC 1.14.14.5), encoded by WP_053400507.1.
- Reduced FMN + O2 + Sulfoacetate → FMN + Glyoxylate + H+ + H2O + Sulfite in the cytosol. FMNH2-dependent monooxygenase (sulfoacetate), encoded by WP_053400507.1.
- Enterochelin [periplasm] + H+ [periplasm] → H+ [cytosol] + Enterochelin [extracellular space]. Enterochelin transport (secretion periplasm), no gene assigned.
- Reduced riboflavin + 2 Ferrioxamine-E-fe → 2 Fe2+ + 2 H+ + Riboflavin + 2 Ferrioxamine-E in the cytosol. Ferrioxamine Fe III reduction and offloading, no gene assigned.
- Potassium [cytosol] + H+ [periplasm] → H+ [cytosol] + Potassium [periplasm]. Potassium transport out via proton antiport (periplasm), encoded by WP_053400363.1 or WP_053403138.1.
- ATP [cytosol] + H2O [cytosol] + Magnesium [periplasm] → ADP [cytosol] + H+ [cytosol] + Magnesium [cytosol] + Phosphate [cytosol]. Magnesium (Mg+2) ABC transporter (ubtake, periplasm) (EC 3.6.3.2), encoded by WP_053403248.1.
- Mn2+ [cytosol] + H+ [periplasm] → H+ [cytosol] + Mn2+ [periplasm]. Manganese (Mn+2) transport out via proton antiport (periplasm), encoded by WP_053403188.1.
- ATP [cytosol] + H2O [cytosol] + Molybdate [periplasm] → ADP [cytosol] + H+ [cytosol] + Molybdate [cytosol] + Phosphate [cytosol]. Molybdate transport via ABC system (periplasm) (EC 3.6.3.29), encoded by WP_053401234.1 and WP_053401235.1 and WP_053401236.1 and WP_053401237.1.
- Sodium [cytosol] + H+ [periplasm] → H+ [cytosol] + Sodium [periplasm]. Sodium transport out via proton antiport (cytoplasm to periplasm), encoded by WP_053400363.1 or WP_053403091.1 or WP_053403138.1.
- Ammonium [periplasm] ⇌ Ammonium [cytosol]. Ammonia reversible transport (periplasm), spontaneous (no gene).
- Nickel [cytosol] + H+ [periplasm] → H+ [cytosol] + Nickel [periplasm]. Nickle (Ni+2) transport out via proton antiport (periplasm), encoded by WP_053403188.1.
- Nitrite [cytosol] + Nitrate [periplasm] → Nitrate [cytosol] + Nitrite [periplasm]. Nitrate transport in via nitrite antiport (periplasm), no gene assigned.
- ATP [cytosol] + H2O [cytosol] + Sulfate [periplasm] → ADP [cytosol] + H+ [cytosol] + Phosphate [cytosol] + Sulfate [cytosol]. Sulfate transport via ABC system (periplasm) (EC 3.6.3.25), encoded by WP_053401234.1 and WP_053401235.1 and WP_053401236.1 and WP_053401237.1.
- ATP [cytosol] + H2O [cytosol] + Thiosulfate [periplasm] → ADP [cytosol] + H+ [cytosol] + Phosphate [cytosol] + Thiosulfate [cytosol]. Thiosulfate transport via ABC system (periplasm) (EC 3.6.3.25), encoded by WP_053401234.1 and WP_053401235.1 and WP_053401236.1 and WP_053401237.1.
- Zinc [cytosol] + H+ [periplasm] → H+ [cytosol] + Zinc [periplasm]. Zinc (Zn+2) transport out via proton antiport (periplasm), encoded by WP_053403188.1.
- Cadmium [cytosol] + H+ [periplasm] → H+ [cytosol] + Cadmium [periplasm]. Cadmium (Cd+2) transport out via proton antiport (periplasm), encoded by WP_053403188.1.
- Cadmium [periplasm] → Cadmium [cytosol]. Cadmium (+2) transport in via permease (no H+), no gene assigned.